Threonine biosynthesis in Zophobihabitans entericus IPMB12

Genome GCF_011745665.1 (Gammaproteobacteria); 2 of 3 orthologous groups present.

- ThrB, Homoserine kinase (COG0083; EC 2.7.1.39): IPMB12_RS03640 (WP_166915044.1, 315 aa)
- ThrC, Threonine synthase (COG0498; EC 4.2.3.1): IPMB12_RS03645 (WP_166915046.1, 429 aa)
Not found in this genome: SrkA (COG2334)
